Molybdopterin biosynthesis in Luteimonas gilva

Class: Cofactor biosynthesis. Proteins placed by automatic annotation (unreviewed entries).

Member: molybdopterin synthase (EC 2.8.1.12). Genes: FCE95_00895 (A0A4U5JXG5)
  2 [molybdopterin-synthase sulfur-carrier protein]-C-terminal-Gly-aminoethanethioate + cyclic pyranopterin phosphate + H2O = molybdopterin + 2 [molybdopterin-synthase sulfur-carrier protein]-C-terminal Gly-Gly + 2 H(+) [RHEA:26333]
Member: molybdopterin molybdotransferase (EC 2.10.1.1). Genes: FCE95_03190 (A0A4U5JW59)
  adenylyl-molybdopterin + molybdate = Mo-molybdopterin + AMP + H(+) [RHEA:35047]
Member: GTP 3',8-cyclase (EC 4.1.99.22). Genes: moaA (FCE95_00880, A0A4U5JSY9)
  GTP + AH2 + S-adenosyl-L-methionine = (8S)-3',8-cyclo-7,8-dihydroguanosine 5'-triphosphate + 5'-deoxyadenosine + L-methionine + A + H(+) [RHEA:49576]
Member: cyclic pyranopterin monophosphate synthase (EC 4.6.1.17). Genes: moaC (FCE95_00885, A0A4U5JTU0)
  (8S)-3',8-cyclo-7,8-dihydroguanosine 5'-triphosphate = cyclic pyranopterin phosphate + diphosphate [RHEA:49580]
Other members. Genes: moaB (FCE95_07070, A0A4U5JZ49)
